Organism: Citrifermentans bemidjiense Bem. Proteins placed by automatic annotation (unreviewed entries).

Member: molybdopterin adenylyltransferase (EC 2.7.7.75). Genes: moaB (Gbem_2275, B5EEE2)
  molybdopterin + ATP + H(+) = adenylyl-molybdopterin + diphosphate [RHEA:31331]
Member: molybdopterin molybdotransferase (EC 2.10.1.1). Genes: moeA-2 (Gbem_2149, B5EDG6), moeA-3 (Gbem_2273, B5EEE0), moeA-1 (Gbem_1349, B5EIK3)
  adenylyl-molybdopterin + molybdate = Mo-molybdopterin + AMP + H(+) [RHEA:35047]
Member: GTP 3',8-cyclase (EC 4.1.99.22). Genes: moaA-2 (Gbem_1436, B5E7R8), moaA-3 (Gbem_2272, B5EED9), moaA-1 (Gbem_1354, B5EIK8)
  GTP + AH2 + S-adenosyl-L-methionine = (8S)-3',8-cyclo-7,8-dihydroguanosine 5'-triphosphate + 5'-deoxyadenosine + L-methionine + A + H(+) [RHEA:49576]
Member: cyclic pyranopterin monophosphate synthase (EC 4.6.1.17). Genes: moaC-2 (Gbem_2274, B5EEE1), moaC-1 (Gbem_1348, B5EIK2)
  (8S)-3',8-cyclo-7,8-dihydroguanosine 5'-triphosphate = cyclic pyranopterin phosphate + diphosphate [RHEA:49580]

Pathway: molybdopterin biosynthesis (cofactor biosynthesis) in Citrifermentans bemidjiense Bem.
